D-gluconate degradation in Sarcophilus harrisii

Class: Carbohydrate acid metabolism. Proteins placed by automatic annotation (unreviewed entries).

Member: gluconokinase (EC 2.7.1.12). Genes: IDNK (A0A7N4PF14)
  D-gluconate + ATP = 6-phospho-D-gluconate + ADP + H(+) [RHEA:19433]
